# Cell wall organisation > pectin > homogalacturonan > biosynthesis

Organism: Setaria italica
Source: MapMan bin assignment (PLAZA 5.0)

Cell wall organisation > pectin > homogalacturonan > biosynthesis > GAUT1:GAUT7 galacturonosyltransferase heterodimer (7):
Seita.2G285500, Seita.2G435100, Seita.3G200400, Seita.7G305700, Seita.8G008500, Seita.9G133800, Seita.9G416200

Cell wall organisation > pectin > homogalacturonan > biosynthesis > methyltransferase (QUA) (1):
Seita.7G203800

Cell wall organisation > pectin > homogalacturonan > biosynthesis > methyltransferase (CGR) (1):
- Seita.5G099400

Identifier: 21.3.1.1
Parent bin: Cell wall organisation > pectin > homogalacturonan
Child terms with annotated genes: Cell wall organisation > pectin > homogalacturonan > biosynthesis > GAUT1:GAUT7 galacturonosyltransferase heterodimer (7); Cell wall organisation > pectin > homogalacturonan > biosynthesis > methyltransferase (QUA) (1); Cell wall organisation > pectin > homogalacturonan > biosynthesis > methyltransferase (CGR) (1)
